# Itpa
Organism: Rattus norvegicus (translated from human by orthology)
Identifier: D3ZW55
Protein name: Inosine triphosphate pyrophosphatase

Regulation collected from pathway and interaction resources:
1. Esr1 induces transcription of Itpa [HTRI, HTRIdb, DoRothEA confidence D; PMID 20034404]
2. Binding partners, no direction known: Itpa [HINT, HuRI, IntAct; PMID 17138556, 25416956, 32296183]